Pathway: Histidine metabolism - Actinomyces viscosus
KEGG pathway avc00340
Organism: Actinomyces viscosus (Prokaryotes > Bacteria > Actinomycetota > Actinomyces)
The steps and any description are KEGG's general ones. This genome's genes are matched to them by orthology.
Class: Metabolism > Amino acid metabolism

Histidine biosynthesis, PRPP => histidine (module M00026, complete in this genome):
(1) 5-Phospho-alpha-D-ribose 1-diphosphate <=> 1-(5-Phospho-D-ribosyl)-ATP. 1-(5-Phospho-D-ribosyl)-ATP + Diphosphate <=> ATP + 5-Phospho-alpha-D-ribose 1-diphosphate (R01071, EC 2.4.2.17). Catalysed by ATP phosphoribosyltransferase: hisG (NCTC10951_00781).
(2) 1-(5-Phospho-D-ribosyl)-ATP => Phosphoribosyl-AMP. 1-(5-Phospho-D-ribosyl)-ATP + H2O <=> Phosphoribosyl-AMP + Diphosphate (R04035, EC 3.6.1.31). Catalysed by phosphoribosyl-ATP pyrophosphohydrolase: hisE (NCTC10951_00782).
(3) Phosphoribosyl-AMP => 5-(5-Phospho-D-ribosylaminoformimino)-1-(5-phosphoribosyl)-imidazole-4-carboxamide. Phosphoribosyl-AMP + H2O <=> 5-(5-Phospho-D-ribosylaminoformimino)-1-(5-phosphoribosyl)-imidazole-4-carboxamide (R04037, EC 3.5.4.19). Catalysed by phosphoribosyl-AMP cyclohydrolase: NCTC10951_00879.
(4) 5-(5-Phospho-D-ribosylaminoformimino)-1-(5-phosphoribosyl)-imidazole-4-carboxamide <=> N-(5'-Phospho-D-1'-ribulosylformimino)-5-amino-1-(5''-phospho-D-ribosyl)-4-imidazolecarboxamide (R04640, EC 5.3.1.16). Catalysed by phosphoribosyl isomerase A: priA_2 (NCTC10951_01047).
(5) N-(5'-Phospho-D-1'-ribulosylformimino)-5-amino-1-(5''-phospho-D-ribosyl)-4-imidazolecarboxamide => D-erythro-1-(Imidazol-4-yl)glycerol 3-phosphate. N-(5'-Phospho-D-1'-ribulosylformimino)-5-amino-1-(5''-phospho-D-ribosyl)-4-imidazolecarboxamide + L-Glutamine <=> D-erythro-1-(Imidazol-4-yl)glycerol 3-phosphate + 1-(5'-Phosphoribosyl)-5-amino-4-imidazolecarboxamide + L-Glutamate (R04558, EC 4.3.2.10). Catalysed by imidazole glycerol-phosphate synthase subunit HisF: hisF (NCTC10951_00883); imidazole glycerol-phosphate synthase subunit HisH: hisH (NCTC10951_01048).
(6) D-erythro-1-(Imidazol-4-yl)glycerol 3-phosphate => 3-(Imidazol-4-yl)-2-oxopropyl phosphate. D-erythro-1-(Imidazol-4-yl)glycerol 3-phosphate <=> 3-(Imidazol-4-yl)-2-oxopropyl phosphate + H2O (R03457, EC 4.2.1.19). Catalysed by imidazoleglycerol-phosphate dehydratase: hisB (NCTC10951_01051).
(7) 3-(Imidazol-4-yl)-2-oxopropyl phosphate <=> L-Histidinol phosphate. L-Histidinol phosphate + 2-Oxoglutarate <=> 3-(Imidazol-4-yl)-2-oxopropyl phosphate + L-Glutamate (R03243, EC 2.6.1.9). Catalysed by histidinol-phosphate aminotransferase: hisC (NCTC10951_01052), pat (NCTC10951_02140).
(8) L-Histidinol phosphate => L-Histidinol. L-Histidinol phosphate + H2O <=> L-Histidinol + Orthophosphate (R03013, EC 3.1.3.15). Catalysed by histidinol-phosphatase: hisN (NCTC10951_01448).
(9) L-Histidinol => L-Histidinal. L-Histidinol + NAD+ <=> L-Histidinal + NADH + H+ (R03012, EC 1.1.1.23). Catalysed by histidinol dehydrogenase: hisD (NCTC10951_01062).
(10) L-Histidinal => L-Histidine. L-Histidinal + H2O + NAD+ <=> L-Histidine + NADH + H+ (R01163, EC 1.1.1.23). Catalysed by histidinol dehydrogenase: hisD.

Modules complete in this genome:
  Histidine biosynthesis, PRPP => histidine (M00026)
